Organism: Bifidobacterium stellenboschense. Proteins placed by automatic annotation (unreviewed entries).

Sub-pathway: formate from pyruvate
Step 1 of 1: formate C-acetyltransferase (EC 2.3.1.54). Genes: BSTEL_1277 (A0A087DGF7)
  formate + acetyl-CoA = pyruvate + CoA [RHEA:11844]

Pathway: pyruvate fermentation (fermentation) in Bifidobacterium stellenboschense.
